L-phenylalanine degradation in Bursaphelenchus xylophilus

Class: Amino-acid degradation. Proteins placed by automatic annotation (unreviewed entries).

Sub-pathway: acetoacetate and fumarate from L-phenylalanine
Step 1 of 6: phenylalanine 4-monooxygenase (EC 1.14.16.1). Genes: BXYJ_LOCUS3734 (A0A1I7RPD3)
  (6R)-L-erythro-5,6,7,8-tetrahydrobiopterin + L-phenylalanine + O2 = (4aS,6R)-4a-hydroxy-L-erythro-5,6,7,8-tetrahydrobiopterin + L-tyrosine [RHEA:20273]
Step 2 of 6: tyrosine transaminase (EC 2.6.1.5); aromatic-amino-acid transaminase (EC 2.6.1.57). Genes: BXYJ_LOCUS7889 (A0A1I7S7L8)
  L-tyrosine + 2-oxoglutarate = 3-(4-hydroxyphenyl)pyruvate + L-glutamate [RHEA:15093]
Step 4 of 6: homogentisate 1,2-dioxygenase (EC 1.13.11.5). Genes: BXYJ_LOCUS1948 (A0A1I7SC31)
  homogentisate + O2 = 4-maleylacetoacetate + H(+) [RHEA:15449]
Step 5 of 6: maleylacetoacetate isomerase (EC 5.2.1.2). Genes: BXYJ_LOCUS14892 (A0A1I7RR30), BXYJ_LOCUS8884 (A0A1I7RUT1), BXYJ_LOCUS65 (A0A1I7SFI6), BXYJ_LOCUS14407 (A0A1I7SM57), BXYJ_LOCUS66 (A0A7I8XIC9)
  4-maleylacetoacetate = 4-fumarylacetoacetate [RHEA:14817]
Step 6 of 6: fumarylacetoacetase (EC 3.7.1.2). Genes: BXYJ_LOCUS13149 (A0A1I7RXK0), BXYJ_LOCUS15675 (A0A7I8XAN1)
  4-fumarylacetoacetate + H2O = acetoacetate + fumarate + H(+) [RHEA:10244]
